Pathway: Base excision repair - Aerococcus viridans
KEGG pathway avs03410
Organism: Aerococcus viridans (Prokaryotes > Bacteria > Bacilli > Aerococcus)
Derived from the reference map by orthology, which does not show that the pathway is active here.
Class: Genetic Information Processing > Replication and repair

Genes:
AWM76_03950: endonuclease III [K10773; EC 3.2.2.-, 4.2.99.18]
AWM76_04420: uracil-DNA glycosylase [K03648; EC 3.2.2.27]
AWM76_02680: A/G-specific adenine glycosylase [K03575; EC 3.2.2.31]
AWM76_03150: 5-hydroxymethyluracil DNA glycosylase [K10563; EC 3.2.2.23, 4.2.99.18]
AWM76_03200: DNA-3-methyladenine glycosylase [K01246; EC 3.2.2.20]
AWM76_07030: exodeoxyribonuclease [K01142; EC 3.1.11.2]
AWM76_03145: DNA polymerase I [K02335; EC 2.7.7.7]
AWM76_05240: single-stranded-DNA-specific exonuclease RecJ [K07462; EC 3.1.-.-]
ligA (AWM76_09085): DNA ligase (NAD(+)) LigA [K01972; EC 6.5.1.2]
